Pathway: Chronic myeloid leukemia - Arvicola amphibius (Eurasian water vole)
KEGG pathway aamp05220
Organism: Arvicola amphibius (Eurasian water vole) (Eukaryotes > Animals > Mammals > Rodents)
Derived from the reference map by orthology, which does not show that the pathway is active here.
Class: Human Diseases > Cancer: specific types

Chronic myeloid leukemia (CML) is a clonal myeloproliferative disorder of a pluripotent stem cell. The natural history of CML has a triphasic clinical course comprising of an initial chronic phase (CP), which is characterized by expansion of functionally normal myeloid cells, followed by an accelerated phase (AP) and finally a more aggressive blast phase (BP), with loss of terminal differentiation capacity. On the cellular level, CML is associated with a specific chromosome abnormality, the t(9; 22) reciprocal translocation that forms the Philadelphia (Ph) chromosome. The Ph chromosome is the result of a molecular rearrangement between the c-ABL proto-oncogene on chromosome 9 and the BCR (breakpoint cluster region) gene on chromosome 22. The BCR/ABL fusion gene encodes p210 BCR/ABL, an oncoprotein, which, unlike the normal p145 c-Abl, has constitutive tyrosine kinase activity and is predominantly localized in the cytoplasm. While fusion of c-ABL and BCR is believed to be the primary cause of the chronic phase of CML, progression to blast crisis requires other molecular changes. Common secondary abnormalities include mutations in TP53, RB, and p16/INK4A, or overexpression of genes such as EVI1. Additional chromosome translocations are also observed,such as t(3;21)(q26;q22), which generates AML1-EVI1.

Interactions and regulation (reference wiring, genes placed by orthology):
  Abl1/Bcr activates Grb2 and 119812127 [STAT5A]/119811038 [STAT5B].
  Abl1/Bcr activates the complex of Crk/Crkl + Cbl and Shc1 group (Shc1, Shc2, Shc3, Shc4) by phosphorylation.
  Abl1/Bcr acts indirectly on Myc.
  The complex of Crk/Crkl + Cbl activates Pik3cb group (Pik3cb, Pik3cd, Pik3ca, Pik3r1, Pik3r2, 119817743 [PIK3R1_2_3]).
  Pik3cb group is linked to Akt1/Akt2/Akt3 via Phosphatidylinositol-3,4,5-trisphosphate.
  Akt1/Akt2/Akt3 activates Chuk/Ikbkb/Ikbkg and Mdm2 by phosphorylation.
  Akt1/Akt2/Akt3 inhibits Bad and Cdkn1b by phosphorylation.
  Bad inhibits Bcl2l1.
  Chuk/Ikbkb/Ikbkg phosphorylates Nfkbia.
  Mdm2 inhibits Tp53/119818608 [TP53].
  Grb2 activates Gab2 and Sos1/Sos2.
  Gab2 activates Pik3cb group and Ptpn11 group (Ptpn11, 119805816 [PTPN11], 119805822 [PTPN11], 119805823 [PTPN11], 119805839 [PTPN11], 119805847 [PTPN11], 119805907 [PTPN11], 119819932 [PTPN11]).
  Sos1/Sos2 activates Hras group (Hras, Kras, Nras, 119804230 [KRAS]).
  Hras group activates Braf group (Braf, Raf1, Araf, 119805902 [RAF1]).
  Braf group activates Map2k1/Map2k2 by phosphorylation.
  Map2k1/Map2k2 activates Mapk3/Mapk1 by phosphorylation.
  119812127 [STAT5A]/119811038 [STAT5B] induces expression of Bcl2l1.
  Nfkb1/Rela dissociates from Nfkbia.
  119817628 [CDKN2A] has lost its interaction with Mdm2.
  Tp53/119818608 [TP53] induces expression of Cdkn1a.
  Cdkn1a inhibits the complex of Cdk4/Cdk6 + Ccnd1.
  The complex of Cdk4/Cdk6 + Ccnd1 phosphorylates Rb1.
  119817628 [CDKN2A] has lost its interaction with the complex of Cdk4/Cdk6 + Ccnd1.
  Tp53/119818608 [TP53] has lost its interaction with Cdkn1a, Gadd45a/Gadd45g/Gadd45b, Bax, Bak1, Ddb2 and Polk.
  E2f1/E2f2/E2f3 dissociates from Rb1.
  Tgfb1/Tgfb2/Tgfb3 activates the complex of Tgfbr2 + Tgfbr1.
  The complex of Tgfbr2 + Tgfbr1 activates Smad3 by phosphorylation.
  Smad4 binds Smad3.
  Mecom activates the complex of Hdac1 group (Hdac1, Hdac2, 119820706 [HDAC1_2], 119820755 [HDAC1_2]) + Ctbp2/Ctbp1/119819117 [CTBP].
  Mecom/Runx1 activates the complex of Hdac1 group + Ctbp2/Ctbp1/119819117 [CTBP].

Genes:
  Pik3cb (119810503): phosphatidylinositol 4,5-bisphosphate 3-kinase catalytic subunit beta isoform isoform X1 [K00922; EC 2.7.1.153]
  Pik3cd (119816315): phosphatidylinositol 4,5-bisphosphate 3-kinase catalytic subunit delta isoform isoform X1 [K00922; EC 2.7.1.153]
  Pik3ca (119826317): LOW QUALITY PROTEIN: phosphatidylinositol 4,5-bisphosphate 3-kinase catalytic subunit alpha isoform [K00922; EC 2.7.1.153]
  Cdk4 (119803317): cyclin-dependent kinase 4 [K02089; EC 2.7.11.22]
  Cdk6 (119807882): cyclin-dependent kinase 6 [K02091; EC 2.7.11.22]
  Bad (119820525): bcl2-associated agonist of cell death isoform X1 [K02158]
  Bax (119802627): apoptosis regulator BAX isoform X1 [K02159]
  Nfkb1 (119801102): nuclear factor NF-kappa-B p105 subunit isoform X1 [K02580]
  Pik3r1 (119808979): phosphatidylinositol 3-kinase regulatory subunit alpha isoform X1 [K02649]
  Pik3r2 (119812102): phosphatidylinositol 3-kinase regulatory subunit beta [K02649]
  119817743: phosphoinositide-3-kinase regulatory subunit alpha/beta/delta [K02649]
  Hras (119800249): GTPase HRas isoform X1 [K02833]
  Sos1 (119806329): LOW QUALITY PROTEIN: son of sevenless homolog 1 [K03099]
  Sos2 (119818434): son of sevenless homolog 2 isoform X1 [K03099]
  Polk (119809608): DNA polymerase kappa isoform X1 [K03511; EC 2.7.7.7]
  Grb2 (119813014): growth factor receptor-bound protein 2 [K04364]
  Braf (119806667): LOW QUALITY PROTEIN: serine/threonine-protein kinase B-raf [K04365; EC 2.7.11.1]
  119805902: RAF proto-oncogene serine/threonine-protein kinase [K04366; EC 2.7.11.1]
  Raf1 (119808272): RAF proto-oncogene serine/threonine-protein kinase isoform X1 [K04366; EC 2.7.11.1]
  Map2k1 (119809903): dual specificity mitogen-activated protein kinase kinase 1 [K04368; EC 2.7.12.2]
  Map2k2 (119827491): dual specificity mitogen-activated protein kinase kinase 2 [K04369; EC 2.7.12.2]
  Mapk3 (119813356): mitogen-activated protein kinase 3 [K04371; EC 2.7.11.24]
  Mapk1 (119824680): mitogen-activated protein kinase 1 [K04371; EC 2.7.11.24]
  Myc (119822940): myc proto-oncogene protein [K04377]
  Tgfbr2 (119810460): TGF-beta receptor type-2 isoform X1 [K04388; EC 2.7.11.30]
  Gadd45a (119807493): growth arrest and DNA damage-inducible protein GADD45 alpha [K04402]
  Gadd45g (119816942): growth arrest and DNA damage-inducible protein GADD45 gamma isoform X1 [K04402]
  Gadd45b (119822349): growth arrest and DNA damage-inducible protein GADD45 beta [K04402]
  Crk (119811835): adapter molecule crk isoform X1 [K04438]
  Crkl (119824768): crk-like protein [K04438]
  Tp53 (119813419): cellular tumor antigen p53 [K04451]
  119818608: cellular tumor antigen p53-like [K04451]
  Akt1 (119818643): RAC-alpha serine/threonine-protein kinase isoform X1 [K04456; EC 2.7.11.1]
  Akt2 (119820487): RAC-beta serine/threonine-protein kinase [K04456; EC 2.7.11.1]
  Akt3 (119827246): RAC-gamma serine/threonine-protein kinase isoform X1 [K04456; EC 2.7.11.1]
  Mecom (119826790): histone-lysine N-methyltransferase MECOM isoform X1 [K04462; EC 2.1.1.367]
  Chuk (119816335): inhibitor of nuclear factor kappa-B kinase subunit alpha isoform X1 [K04467; EC 2.7.11.10]
  Ctbp2 (119803321): C-terminal binding protein [K04496; EC 1.1.1.428]
  Ctbp1 (119817803): C-terminal binding protein [K04496; EC 1.1.1.428]
  119819117: C-terminal binding protein [K04496; EC 1.1.1.428]
  Smad4 (119814141): mothers against decapentaplegic homolog 4 [K04501]
  Ccnd1 (119827335): G1/S-specific cyclin-D1 [K04503]
  Bcl2l1 (119815691): bcl-2-like protein 1 [K04570]
  Tgfbr1 (119826264): TGF-beta receptor type-1 isoform X1 [K04674; EC 2.7.11.30]
  Cbl (119809631): E3 ubiquitin-protein ligase CBL isoform X1 [K04707; EC 2.3.2.27]
  Nfkbia (119818958): NF-kappa-B inhibitor alpha [K04734]
  Rela (119803437): transcription factor p65 isoform X1 [K04735]
  Hdac1 (119816884): histone deacetylase 1 [K06067; EC 3.5.1.98]
  119820706: histone deacetylase 1-like [K06067; EC 3.5.1.98]
  119820755: histone deacetylase 1-like [K06067; EC 3.5.1.98]
  Hdac2 (119820797): histone deacetylase 2 [K06067; EC 3.5.1.98]
  Shc1 (119800744): SHC-transforming protein 1 isoform X1 [K06279]
  Rb1 (119800094): retinoblastoma-associated protein [K06618]
  Abl1 (119818860): tyrosine-protein kinase ABL1 isoform X1 [K06619; EC 2.7.10.2]
  E2f3 (119817711): transcription factor E2F3 isoform X1 [K06620]
  119817628: cyclin-dependent kinase inhibitor 2A [K06621]
  Cdkn1b (119807071): cyclin-dependent kinase inhibitor 1B [K06624]
  Cdkn1a (119823049): cyclin-dependent kinase inhibitor 1 [K06625]
  Mdm2 (119803501): E3 ubiquitin-protein ligase Mdm2 [K06643; EC 2.3.2.27]
  Ikbkb (119812324): inhibitor of nuclear factor kappa-B kinase subunit beta [K07209; EC 2.7.11.10]
  Ikbkg (119804668): NF-kappa-B essential modulator isoform X1 [K07210]
  119805816: LOW QUALITY PROTEIN: tyrosine-protein phosphatase non-receptor type 11-like [K07293; EC 3.1.3.48]
  119805822: tyrosine-protein phosphatase non-receptor type 11-like [K07293; EC 3.1.3.48]
  119805823: tyrosine-protein phosphatase non-receptor type 11-like [K07293; EC 3.1.3.48]
  119805839: tyrosine-protein phosphatase non-receptor type 11-like [K07293; EC 3.1.3.48]
  119805847: LOW QUALITY PROTEIN: tyrosine-protein phosphatase non-receptor type 11-like [K07293; EC 3.1.3.48]
  119805907: LOW QUALITY PROTEIN: tyrosine-protein phosphatase non-receptor type 11-like [K07293; EC 3.1.3.48]
  119819932: LOW QUALITY PROTEIN: tyrosine-protein phosphatase non-receptor type 11-like [K07293; EC 3.1.3.48]
  Ptpn11 (119824805): tyrosine-protein phosphatase non-receptor type 11 isoform X1 [K07293; EC 3.1.3.48]
  119804230: GTPase KRas [K07827]
  Kras (119806318): GTPase KRas isoform X1 [K07827]
  Nras (119801497): GTPase NRas [K07828]
  Gab2 (119802648): GRB2-associated-binding protein 2 [K08091]
  Runx1 (119824910): runt-related transcription factor 1 isoform X1 [K08367]
  Araf (119805132): serine/threonine-protein kinase A-Raf isoform X1 [K08845; EC 2.7.11.1]
  Bcr (119822890): breakpoint cluster region protein [K08878; EC 2.7.11.1]
  E2f2 (119816691): transcription factor E2F2 [K09389]
  Ddb2 (119815700): DNA damage-binding protein 2 [K10140]
  119812127: signal transducer and activator of transcription 5A [K11223]
  119811038: signal transducer and activator of transcription 5B [K11224]
  Tgfb1 (119821456): transforming growth factor beta-1 proprotein isoform X1 [K13375]
  Tgfb2 (119827432): transforming growth factor beta-2 proprotein isoform X1 [K13376]
  Tgfb3 (119819138): transforming growth factor beta-3 proprotein [K13377]
  Bak1 (119823918): bcl-2 homologous antagonist/killer [K14021]
  Shc2 (119825434): SHC-transforming protein 2 [K17447]
  Shc3 (119817129): SHC-transforming protein 3 [K17448]
  Shc4 (119815646): SHC-transforming protein 4 isoform X1 [K17449]
  E2f1 (119815142): transcription factor E2F1 [K17454]
  Smad3 (119809845): mothers against decapentaplegic homolog 3 [K23605]
